Coenzyme A biosynthesis in Bilophila wadsworthia 3_1_6

Class: Cofactor biosynthesis. Proteins placed by automatic annotation (unreviewed entries).

Sub-pathway: CoA from (R)-pantothenate
Step 1 of 5: pantothenate kinase (EC 2.7.1.33). Genes: coaX (HMPREF0179_00880, E5Y3W9)
  (R)-pantothenate + ATP = (R)-4'-phosphopantothenate + ADP + H(+) [RHEA:16373]
Step 3 of 5: phosphopantothenoylcysteine decarboxylase (EC 4.1.1.36); phosphopantothenate--cysteine ligase (CTP) (EC 6.3.2.5). Genes: coaBC (HMPREF0179_00773, E5Y3L2)
  N-[(R)-4-phosphopantothenoyl]-L-cysteine + H(+) = (R)-4'-phosphopantetheine + CO2 [RHEA:16793]
  (R)-4'-phosphopantothenate + L-cysteine + CTP = N-[(R)-4-phosphopantothenoyl]-L-cysteine + CMP + diphosphate + H(+) [RHEA:19397]
Step 4 of 5: pantetheine-phosphate adenylyltransferase (EC 2.7.7.3). Genes: coaD (HMPREF0179_01622, E5Y609)
  (R)-4'-phosphopantetheine + ATP + H(+) = 3'-dephospho-CoA + diphosphate [RHEA:19801]
Step 5 of 5: dephospho-CoA kinase (EC 2.7.1.24). Genes: coaE (HMPREF0179_02265, E5Y7V0)
  3'-dephospho-CoA + ATP = ADP + CoA + H(+) [RHEA:18245]
